A KEGG organism pathway
Organism: Candidatus Kinetoplastidibacterium crithidiae TCC036E (Prokaryotes > Bacteria > Betaproteobacteria > Kinetoplastidibacterium)
Derived from the reference map by orthology, which does not show that the pathway is active here.

## Reactions
L-Tyrosine <=> 3-(4-Hydroxyphenyl)pyruvate. L-Tyrosine + 2-Oxoglutarate <=> 3-(4-Hydroxyphenyl)pyruvate + L-Glutamate (R00734, EC 2.6.1.57, 2.6.1.9). Catalysed by histidinol-phosphate aminotransferase: CDEE_0235, CDEE_0714; aromatic-amino-acid transaminase: CDEE_0492.
Prephenate => 3-(4-Hydroxyphenyl)pyruvate. Prephenate + NAD+ <=> 3-(4-Hydroxyphenyl)pyruvate + CO2 + NADH + H+ (R01728, EC 1.3.1.12). Catalysed by prephenate dehydrogenase: CDEE_0713.

The pathway described above: Novobiocin biosynthesis - Candidatus Kinetoplastidibacterium crithidiae TCC036E
KEGG pathway kct00401
Class: Metabolism > Biosynthesis of other secondary metabolites
